Organism: Galdieria sulphuraria
Source: MapMan bin assignment (Mercator4 X4, Ensembl Plants 39)

TATA box-binding protein (TBP) component (1):
Gasu_55060

TAF2 component (1):
- Gasu_17130 (transcription initiation factor TFIID subunit D2)

TAF5 component (1):
Gasu_16910

TAF6 component (1):
- Gasu_39910 (transcription initiation factor TFIID subunit D5)

TAF7 component (1):
Gasu_06020

TAF9 component (1):
Gasu_29460

TAF10 component (1):
- Gasu_56790 (transcription initiation factor TFIID subunit D8)

TAF11 component (1):
Gasu_37670

TAF12 component (1):
Gasu_19330

SPT3/TAF13 component (1):
Gasu_05630

TAF14 component (1):
- Gasu_58590 (YEATS domain-containing protein 4)

MapMan bin: RNA biosynthesis > RNA polymerase II-dependent transcription > pre-initiation complex > TFIId basal transcription regulation complex
Identifier: 15.3.2.3
Parent bin: RNA biosynthesis > RNA polymerase II-dependent transcription > pre-initiation complex
Child terms with annotated genes: RNA biosynthesis > RNA polymerase II-dependent transcription > pre-initiation complex > TFIId basal transcription regulation complex > TATA box-binding protein (TBP) component (1); RNA biosynthesis > RNA polymerase II-dependent transcription > pre-initiation complex > TFIId basal transcription regulation complex > TAF2 component (1); RNA biosynthesis > RNA polymerase II-dependent transcription > pre-initiation complex > TFIId basal transcription regulation complex > TAF5 component (1); RNA biosynthesis > RNA polymerase II-dependent transcription > pre-initiation complex > TFIId basal transcription regulation complex > TAF6 component (1); RNA biosynthesis > RNA polymerase II-dependent transcription > pre-initiation complex > TFIId basal transcription regulation complex > TAF7 component (1); RNA biosynthesis > RNA polymerase II-dependent transcription > pre-initiation complex > TFIId basal transcription regulation complex > TAF9 component (1); RNA biosynthesis > RNA polymerase II-dependent transcription > pre-initiation complex > TFIId basal transcription regulation complex > TAF10 component (1); RNA biosynthesis > RNA polymerase II-dependent transcription > pre-initiation complex > TFIId basal transcription regulation complex > TAF11 component (1); RNA biosynthesis > RNA polymerase II-dependent transcription > pre-initiation complex > TFIId basal transcription regulation complex > TAF12 component (1); RNA biosynthesis > RNA polymerase II-dependent transcription > pre-initiation complex > TFIId basal transcription regulation complex > SPT3/TAF13 component (1); RNA biosynthesis > RNA polymerase II-dependent transcription > pre-initiation complex > TFIId basal transcription regulation complex > TAF14 component (1)
